Glutathione metabolism in Enterobacteriaceae bacterium 9 2 54FAA
Subsystem of AGORA2 Enterobacteriaceae bacterium 9 2 54FAA, a genome-scale metabolic model of Enterobacteriaceae bacterium 9 2 54FAA, version 2.01. It holds 7 reactions and 13 genes.

- L-3-Cyanoalanine + L-glutamate + H+ ⇌ gamma-Glutamyl-beta-cyanoalanine + H2O in the cytosol. (5-Glutamyl)-peptide:amino-acid 5-glutamyltransferase (EC 2.3.2.2), encoded by 469613.3.peg.442.
- L-3-Cyanoalanine + L-glutamate + 2 H+ → gamma-Glutamyl-3-aminopropiononitrile + CO2 + H2O in the cytosol. (5-Glutamyl)-peptide:amino-acid 5-glutamyltransferase (EC 2.3.2.2), encoded by 469613.3.peg.442.
- L-cysteinylglycine + H2O → L-cysteine + Glycine in the cytosol. Alanyl Aminopeptidase (Cys-Gly) (EC 3.4.11.1, 3.4.11.2, 3.4.11.23, 3.4.13.-, 3.4.13.18), encoded by 469613.3.peg.1038 or 469613.3.peg.1149 or 469613.3.peg.1498 or 469613.3.peg.1561 or 469613.3.peg.2298 or 469613.3.peg.3517 or 469613.3.peg.62 or 469613.3.peg.718.
- ATP + L-cysteine + L-glutamate → ADP + gamma-L-Glutamyl-L-cysteine + H+ + phosphate in the cytosol. Gamma-Glutamylcysteine Synthetase (EC 6.3.2.2), encoded by 469613.3.peg.3294.
- ATP + gamma-L-Glutamyl-L-cysteine + Glycine → ADP + Reduced glutathione + H+ + phosphate in the cytosol. Glutathione Synthetase (EC 6.3.2.3), encoded by 469613.3.peg.2855.
- 2 Reduced glutathione + NADP+ ⇌ Oxidized glutathione + H+ + NADPH in the cytosol. glutathione disulfide reductase (EC 1.8.1.7), encoded by 469613.3.peg.1627 or 469613.3.peg.3793.
- L-cysteinylglycine + L-glutamate → Reduced glutathione + H2O in the cytosol. Gamma-glutamyltransferase (EC 2.3.2.2), encoded by 469613.3.peg.442.

Genes: 469613.3.peg.442, 469613.3.peg.1038, 469613.3.peg.1149, 469613.3.peg.1498, 469613.3.peg.1561, 469613.3.peg.2298, 469613.3.peg.3517, 469613.3.peg.62, 469613.3.peg.718, 469613.3.peg.3294, 469613.3.peg.1627, 469613.3.peg.3793, 469613.3.peg.2855